Pathway: Pantothenate and CoA biosynthesis - Pectobacterium odoriferum
KEGG pathway pcv00770
Organism: Pectobacterium odoriferum (Prokaryotes > Bacteria > Enterobacteria > Pectobacterium)
Projected from a reference pathway through KEGG orthologs, so not all of it need apply to this organism.
Class: Metabolism > Metabolism of cofactors and vitamins

Pantothenate biosynthesis, valine/L-aspartate => pantothenate (module M00119, complete in this genome)
(1) L-Valine <=> 3-Methyl-2-oxobutanoic acid. L-Valine + 2-Oxoglutarate <=> 3-Methyl-2-oxobutanoic acid + L-Glutamate (R01214, EC 2.6.1.42). Catalysed by branched-chain amino acid aminotransferase: BCS7_13830, BCS7_20150.
(2) 3-Methyl-2-oxobutanoic acid => 2-Dehydropantoate. 5,10-Methylenetetrahydrofolate + 3-Methyl-2-oxobutanoic acid + H2O <=> Tetrahydrofolate + 2-Dehydropantoate (R01226, EC 2.1.2.11). Catalysed by 3-methyl-2-oxobutanoate hydroxymethyltransferase: panB (BCS7_15810).
(3) 2-Dehydropantoate <=> (R)-Pantoate. (R)-Pantoate + NADP+ <=> 2-Dehydropantoate + NADPH + H+ (R02472, EC 1.1.1.169). Catalysed by 2-dehydropantoate 2-reductase: BCS7_07335.
(4) New starting compound: L-Aspartate => beta-Alanine. L-Aspartate <=> beta-Alanine + CO2 (R00489, EC 4.1.1.11). Catalysed by aspartate 1-decarboxylase: BCS7_15820.
(5) (R)-Pantoate + beta-Alanine => Pantothenate. ATP + (R)-Pantoate + beta-Alanine <=> AMP + Diphosphate + Pantothenate (R02473, EC 6.3.2.1). Catalysed by pantoate--beta-alanine ligase: panC (BCS7_15815).

Coenzyme A biosynthesis, pantothenate => CoA (module M00120, complete in this genome)
(1) Pantothenate => D-4'-Phosphopantothenate. ATP + Pantothenate <=> ADP + D-4'-Phosphopantothenate (R03018, EC 2.7.1.33). Catalysed by type I pantothenate kinase: BCS7_00900.
(2) D-4'-Phosphopantothenate => (R)-4'-Phosphopantothenoyl-L-cysteine. CTP + D-4'-Phosphopantothenate + L-Cysteine <=> CMP + Diphosphate + (R)-4'-Phosphopantothenoyl-L-cysteine (R04231, EC 6.3.2.5). Catalysed by phosphopantothenoylcysteine decarboxylase / phosphopantothenate---cysteine ligase: BCS7_00535.
(3) (R)-4'-Phosphopantothenoyl-L-cysteine => Pantetheine 4'-phosphate. (R)-4'-Phosphopantothenoyl-L-cysteine <=> Pantetheine 4'-phosphate + CO2 (R03269, EC 4.1.1.36). Catalysed by phosphopantothenoylcysteine decarboxylase / phosphopantothenate---cysteine ligase: BCS7_00535.
(4) Pantetheine 4'-phosphate <=> Dephospho-CoA. ATP + Pantetheine 4'-phosphate <=> Diphosphate + Dephospho-CoA (R03035, EC 2.7.7.3). Catalysed by pantetheine-phosphate adenylyltransferase: coaD (BCS7_00570).
(5) Dephospho-CoA => CoA. ATP + Dephospho-CoA <=> ADP + CoA (R00130, EC 2.7.1.24). Catalysed by dephospho-CoA kinase: coaE (BCS7_17930).

Further reactions
  Pantetheine 4'-phosphate <=> Dephospho-CoA. Dephospho-CoA + H2O <=> Pantetheine 4'-phosphate + AMP (R03036, EC 3.6.1.9). Catalysed by nucleoside triphosphate diphosphatase: mazG (BCS7_17070).
  CoA + Apo-[acyl-carrier protein] => Acyl-carrier protein + Adenosine 3',5'-bisphosphate. CoA + Apo-[acyl-carrier protein] <=> Adenosine 3',5'-bisphosphate + Acyl-carrier protein (R01625, EC 2.7.8.7). Catalysed by holo-[acyl-carrier protein] synthase: acpS (BCS7_15540); enterobactin synthetase component D / holo-[acyl-carrier protein] synthase: BCS7_02440, BCS7_13535.
  Acyl-carrier protein => Pantetheine 4'-phosphate + Apo-[acyl-carrier protein]. Acyl-carrier protein + H2O <=> Pantetheine 4'-phosphate + Apo-[acyl-carrier protein] (R01623, EC 3.1.4.14). Catalysed by acyl carrier protein phosphodiesterase: BCS7_05325.
  Pyruvate => (S)-2-Acetolactate. (S)-2-Acetolactate + CO2 <=> 2 Pyruvate (R00226, EC 2.2.1.6). Catalysed by acetolactate synthase I/II/III large subunit: BCS7_03170, BCS7_18060, BCS7_18145, BCS7_20160; acetolactate synthase I/III small subunit: ilvH (BCS7_18055), BCS7_18150; acetolactate synthase II small subunit: ilvM (BCS7_20155).
  (S)-2-Acetolactate => (R)-2,3-Dihydroxy-3-methylbutanoate. (R)-2,3-Dihydroxy-3-methylbutanoate + NADP+ <=> (S)-2-Acetolactate + NADPH + H+ (R04439, EC 1.1.1.86). Catalysed by ketol-acid reductoisomerase: BCS7_20100.
  (R)-2,3-Dihydroxy-3-methylbutanoate => 3-Methyl-2-oxobutanoic acid. (R)-2,3-Dihydroxy-3-methylbutanoate <=> 3-Methyl-2-oxobutanoic acid + H2O (R04441, EC 4.2.1.9). Catalysed by dihydroxy-acid dehydratase: BCS7_20145.
  Pantetheine => Pantetheine 4'-phosphate. ATP + Pantetheine <=> ADP + Pantetheine 4'-phosphate (R02971, EC 2.7.1.33). Catalysed by type I pantothenate kinase: BCS7_00900.
  N-((R)-Pantothenoyl)-L-cysteine => (R)-4'-Phosphopantothenoyl-L-cysteine. ATP + N-((R)-Pantothenoyl)-L-cysteine <=> ADP + (R)-4'-Phosphopantothenoyl-L-cysteine (R04391, EC 2.7.1.33). Catalysed by type I pantothenate kinase: BCS7_00900.

Other genes on the map
  /: holo-[acyl-carrier protein] synthase [EC:6.3.2.14 2.7.8.7]

Modules complete in this genome
  Valine/isoleucine biosynthesis, pyruvate => valine / 2-oxobutanoate => isoleucine (M00019)
  Pantothenate biosynthesis, valine/L-aspartate => pantothenate (M00119)
  Coenzyme A biosynthesis, pantothenate => CoA (M00120)
